Organism: Ammonifex degensii KC4. Proteins placed by automatic annotation (unreviewed entries).

Sub-pathway: (S)-tetrahydrodipicolinate from L-aspartate
Step 1 of 4: aspartate kinase (EC 2.7.2.4). Genes: Adeg_0884 (C9RCP5)
  L-aspartate + ATP = 4-phospho-L-aspartate + ADP [RHEA:23776]
Step 2 of 4: aspartate-semialdehyde dehydrogenase (EC 1.2.1.11). Genes: asd (Adeg_0350, C9RB83)
  L-aspartate 4-semialdehyde + phosphate + NADP(+) = 4-phospho-L-aspartate + NADPH + H(+) [RHEA:24284]
Step 3 of 4: 4-hydroxy-tetrahydrodipicolinate synthase (EC 4.3.3.7). Genes: dapA (Adeg_0351, C9RB84)
  L-aspartate 4-semialdehyde + pyruvate = (2S,4S)-4-hydroxy-2,3,4,5-tetrahydrodipicolinate + H2O + H(+) [RHEA:34171]
Step 4 of 4: 4-hydroxy-tetrahydrodipicolinate reductase (EC 1.17.1.8). Genes: dapB (Adeg_0347, C9RB80)
  (S)-2,3,4,5-tetrahydrodipicolinate + NADP(+) + H2O = (2S,4S)-4-hydroxy-2,3,4,5-tetrahydrodipicolinate + NADPH + H(+) [RHEA:35331]
  (S)-2,3,4,5-tetrahydrodipicolinate + NAD(+) + H2O = (2S,4S)-4-hydroxy-2,3,4,5-tetrahydrodipicolinate + NADH + H(+) [RHEA:35323]

Sub-pathway: DL-2,6-diaminopimelate from LL-2,6-diaminopimelate
Step 1 of 1: diaminopimelate epimerase (EC 5.1.1.7). Genes: dapF (Adeg_1382, C9R855)
  (2S,6S)-2,6-diaminopimelate = meso-2,6-diaminopimelate [RHEA:15393]

Sub-pathway: L-lysine from DL-2,6-diaminopimelate
Step 1 of 1: diaminopimelate decarboxylase (EC 4.1.1.20). Genes: lysA (Adeg_1303, C9R7Y2)
  meso-2,6-diaminopimelate + H(+) = L-lysine + CO2 [RHEA:15101]

Pathway: L-lysine biosynthesis via DAP pathway (amino-acid biosynthesis) in Ammonifex degensii KC4.
